Nucleotide metabolism > purines > salvage pathway
Ostreococcus lucimarinus, MapMan bin assignment (Mercator4 X4, Ensembl Plants 39)

Identifier: 6.1.4
Parent bin: Nucleotide metabolism > purines
Child terms with annotated genes: Nucleotide metabolism > purines > salvage pathway > adenine phosphoribosyltransferase (1); Nucleotide metabolism > purines > salvage pathway > hypoxanthine/guanine phosphoribosyltransferase (1); Nucleotide metabolism > purines > salvage pathway > adenosine kinase (1); Nucleotide metabolism > purines > salvage pathway > AMP deaminase activities (2); Nucleotide metabolism > purines > salvage pathway > IMP dehydrogenase (1)

Nucleotide metabolism > purines > salvage pathway > adenine phosphoribosyltransferase (1):
OSTLU_26413

Nucleotide metabolism > purines > salvage pathway > hypoxanthine/guanine phosphoribosyltransferase (1):
OSTLU_35145

Nucleotide metabolism > purines > salvage pathway > adenosine kinase (1):
- OSTLU_50659 (predicted protein)

Nucleotide metabolism > purines > salvage pathway > AMP deaminase activities (2):
OSTLU_35795 OSTLU_5107

Nucleotide metabolism > purines > salvage pathway > IMP dehydrogenase (1):
IpdH
